Organism: Physcomitrium patens
Source: MapMan bin assignment (PLAZA 5.0)

Genes assigned to this bin (1):
- LOC112276212 (phenylalanine--tRNA ligase alpha subunit, cytoplasmic)

MapMan bin: Protein biosynthesis > aminoacyl-tRNA synthetase activities > phenylalanine-tRNA ligase heterodimer > subunit alpha
Identifier: 17.2.16.1
Parent bin: Protein biosynthesis > aminoacyl-tRNA synthetase activities > phenylalanine-tRNA ligase heterodimer
